Biosynthesis of various plant secondary metabolites - Bacillus pacificus
KEGG pathway bpac00999
Organism: Bacillus pacificus (Prokaryotes > Bacteria > Bacilli > Bacillus)
The steps and any description are KEGG's general ones. This genome's genes are matched to them by orthology.
Only part of this genome's gene assignments is listed here.
Class: Metabolism > Biosynthesis of other secondary metabolites

Reactions
  L-Methionine => S-Adenosyl-L-methionine. Orthophosphate + Diphosphate + S-Adenosyl-L-methionine <=> ATP + L-Methionine + H2O (R00177, EC 2.5.1.6). Catalysed by S-adenosylmethionine synthetase: metK (LMD38_03070).
  3-Dehydroshikimate => 3,5-Dehydroshikimate. 3-Dehydroshikimate + NADP+ <=> 3,5-Dehydroshikimate + NADPH + H+ (R12885, EC 1.1.1.25). Catalysed by shikimate dehydrogenase: aroE (LMD38_05320).
